Pathway: Coronavirus disease - COVID-19 - Physeter macrocephalus (sperm whale)
KEGG pathway pcad05171
Organism: Physeter macrocephalus (sperm whale) (Eukaryotes > Animals > Mammals > Artiodactyla)
Derived from the reference map by orthology, which does not show that the pathway is active here.
Class: Human Diseases > Infectious disease: viral

Interactions and regulation (reference wiring, genes placed by orthology)
Angiotensin II activates AGTR1.
ACE2 has lost its interaction with Angiotensin (1-7).
Angiotensin (1-7) has lost its interaction with MAS1.
CYBB activates Superoxide/Hydrogen peroxide.
Superoxide/Hydrogen peroxide activates NFKB1/RELA.
NFKB1/RELA induces expression of TNF, IL6, IL1B, IL12A/IL12B, 102983506 [MMP3], MMP1, 102990067 [CCL2] and CXCL8.
TNF activates TNFRSF1A.
TNFRSF1A indirectly activates NFKBIA/NFKBIB.
HBEGF activates EGFR.
ADAM17 activates TNF, HBEGF and IL6R.
RNA has lost its interaction with the complex of RPS2 group (RPS2, RPS3, RPS3A, RPS4X, RPS5, RPS6, RPS7, RPS8, RPS9, RPS10, RPS11, RPS13, RPS14, RPS15, RPS15A, RPS16, RPS17, RPS18, RPS19, RPS20, RPS21, RPS23, RPS24, RPS25, RPS26, RPS27, RPS27L, RPS27A, RPS29, RPSA, 102975025 [RP-S2e], 112066193 [RP-S2e], 112066360 [RP-S2e], 102987870 [RP-S3e], 102993764 [RP-S3e], 102973459 [RP-S3Ae], 102990051 [RP-S3Ae], 102993923 [RP-S3Ae], 102975115 [RP-S4e], 102981498 [RP-S4e], 102982717 [RP-S4e], 102986540 [RP-S4e], 102993877 [RP-S4e], 102973970 [RP-S6e], 114485142 [RP-S10e], 102976099 [RP-S12e], 112063992 [RP-S12e], 102974940 [RP-S13e], 112063629 [RP-S15Ae], 112065740 [RP-S15Ae], 129392028 [RP-S15Ae], 102986233 [RP-S19e], 102986346 [RP-S19e], 102976140 [RP-S20e], 102979048 [RP-S20e], 102985178 [RP-S20e], 102989268 [RP-S20e], 102986123 [RP-S21e], 112062008 [RP-S21e], 102987831 [RP-S23e], 102986949 [RP-S25e], 129391870 [RP-S25e], 102980247 [RP-S26e], 102987533 [RP-S26e], 102992562 [RP-S26e], 102995087 [RP-S26e], 112063604 [RP-S26e], 112064700 [RP-S26e], 102974014 [RP-S27e], 102974513 [RP-S27e], 102976554 [RP-S27e], 102977927 [RP-S27e], 102982784 [RP-S27e], 102988647 [RP-S27e], 102992673 [RP-S27e], 102994115 [RP-S27e], 102996439 [RP-S27e], 112066571 [RP-S27e], 112067207 [RP-S27e], 114484417 [RP-S27e], 129392131 [RP-S27e], 102981131 [RP-S27Ae], 102995139 [RP-S27Ae], 112063847 [RP-S29e], 112066890 [RP-S29e], 112067610 [RP-S29e], 102975584 [RP-S30e], 114484502 [RP-S30e], 102980607 [RP-SAe], 102983813 [RP-SAe], 102986575 [RP-SAe], 102995209 [RP-SAe], 102995795 [RP-SAe], 102996330 [RP-SAe]) + RPL3 group (RPL3, RPL3L, RPL4, RPL5, RPL6, RPL7, RPL7A, RPL8, RPL9, RPL10, RPL10L, RPL11, RPL12, RPL13, RPL13A, RPL14, RPL15, RPL17, RPL18, RPL18A, RPL19, RPL21, RPL22L1, RPL22, RPL23, RPL23A, RPL24, RSL24D1, RPL26, RPL26L1, RPL27, RPL27A, RPL28, RPL29, RPL30, RPL31, RPL34, RPL35, RPL35A, RPL36, RPL37A, RPL38, UBA52, RPL36AL, RPL36A, RPLP0, RPLP1, RPLP2, 102986274 [RP-L3e], 102976026 [RP-L4e], 102979197 [RP-L4e], 102996496 [RP-L4e], 102986663 [RP-L5e], 102990787 [RP-L5e], 112065773 [RP-L5e], 102978808 [RP-L6e], 102995732 [RP-L6e], 102993384 [RP-L7e], 102994906 [RP-L7e], 102976024 [RP-L7Ae], 102974013 [RP-L9e], 102993887 [RP-L9e], 112062421 [RP-L9e], 112065328 [RP-L9e], 102987114 [RP-L10e], 102989418 [RP-L10e], 102976237 [RP-L10Ae], 102997054 [RP-L10Ae], 102984970 [RP-L11e], 102978814 [RP-L12e], 102992961 [RP-L12e], 129392178 [RP-L12e], 102993538 [RP-L15e], 112061976 [RP-L15e], 102978714 [RP-L17e], 102979128 [RP-L17e], 102981164 [RP-L17e], 102983519 [RP-L17e], 102986491 [RP-L17e], 112064717 [RP-L17e], 112066740 [RP-L17e], 102981559 [RP-L19e], 102975753 [RP-L21e], 102976272 [RP-L21e], 102984046 [RP-L21e], 102985773 [RP-L21e], 102986453 [RP-L21e], 102989558 [RP-L21e], 102990209 [RP-L21e], 102991964 [RP-L21e], 102996940 [RP-L21e], 112064325 [RP-L21e], 112065012 [RP-L21e], 102983067 [RP-L22e], 102993852 [RP-L22e], 102991840 [RP-L23e], 102995792 [RP-L23e], 102979336 [RP-L23Ae], 102986189 [RP-L23Ae], 102990849 [RP-L23Ae], 102992504 [RP-L23Ae], 112062057 [RP-L24e], 102982792 [RP-L26e], 102991420 [RP-L26e], 102975702 [RP-L27Ae], 102977167 [RP-L27Ae], 102975416 [RP-L30e], 102981543 [RP-L30e], 102989521 [RP-L30e], 102992978 [RP-L30e], 102994664 [RP-L30e], 102986383 [RP-L31e], 102986789 [RP-L31e], 102990935 [RP-L31e], 102994041 [RP-L31e], 102995704 [RP-L31e], 112067076 [RP-L31e], 112067179 [RP-L31e], 102990168 [RP-L32e], 114484210 [RP-L32e], 102978992 [RP-L35e], 102988153 [RP-L35e], 102975622 [RP-L35Ae], 102982588 [RP-L35Ae], 102983859 [RP-L35Ae], 102993146 [RP-L35Ae], 112067237 [RP-L35Ae], 102976642 [RP-L36e], 102983464 [RP-L36e], 102989576 [RP-L36e], 102993514 [RP-L37e], 112062359 [RP-L37e], 112065465 [RP-L37e], 114486793 [RP-L37e], 129392357 [RP-L37e], 102974647 [RP-L37Ae], 112066581 [RP-L37Ae], 102981023 [RP-L38e], 102986410 [RP-L38e], 102976638 [RP-L39e], 102979402 [RP-L39e], 102989027 [RP-L39e], 102989724 [RP-L39e], 102995034 [RP-L39e], 112063474 [RP-L39e], 112064293 [RP-L39e], 112066141 [RP-L39e], 102980733 [RP-L44e], 102985191 [RP-L44e], 102994350 [RP-L44e], 102982354 [RP-LP0], 102978767 [RP-LP1], 102983359 [RP-LP1], 102983683 [RP-LP1], 102973510 [RP-LP2]).
IL6 activates IL6R.
IL6R activates IL6ST.
IL6ST activates JAK1.
JAK1 activates STAT3.
STAT3 activates NFKB1/RELA.
IL6 activates the complex of IL6R + IL6ST.
The complex of IL6R + IL6ST activates JAK1.
112062432 [FCGR2A] activates SYK.
112062432 [FCGR2A] indirectly activates MAPK1 group (MAPK1, MAPK3, MAPK12, MAPK11, MAPK14, MAPK13).
SYK activates PIK3CB group (PIK3CB, PIK3CD, PIK3CA, PIK3R3, PIK3R1, PIK3R2) and PLCG1/PLCG2.
PLCG1/PLCG2 activates Diacylglycerol.
Diacylglycerol activates PRKCA/PRKCB/PRKCG.
TLR2/TLR4 activates MYD88.
MYD88 activates IRAK1/IRAK4.
IRAK1/IRAK4 activates TRAF6.
TRAF6 activates the complex of MAP3K7 + TAB2.
TLR7/TLR8 activates IRAK1/IRAK4.
102990625 [TLR3] activates TRAF3.
TRAF3 activates the complex of IKBKE + TBK1.
The complex of IKBKE + TBK1 activates IRF3 by phosphorylation.
IRF3 induces expression of 102980314 [IFNA]/112065747 [IFNA] and IFNB1.
MAP3K7 indirectly activates MAPK9/MAPK10/MAPK8.
MAP3K7 activates CHUK group (CHUK, IKBKB, IKBKG, 114485485 [IKBKG]) by phosphorylation.
MAPK9/MAPK10/MAPK8 activates JUN/FOS by phosphorylation.
CHUK group phosphorylates NFKBIB/NFKBIA.
NFKB1/RELA induces expression of NLRP3.
ISG15 binds IFIH1.
IFIH1 activates AP5S1.
AP5S1 activates TRAF3.
RIGI activates AP5S1.
CASP1 activates IL1B.
ISG15 binds IRF3.
CGAS activates Cyclic GMP-AMP.
Cyclic GMP-AMP activates STING1.
STING1 binds TBK1.
TBK1 activates IRF3.
IFNAR1/IFNAR2 binds JAK1/TYK2.
JAK1/TYK2 activates STAT1 and STAT2 by phosphorylation.
STAT2 binds IRF9.
IRF9 induces expression of ADAR, OAS2/OAS1/102996067 [OAS], 102982101 [MX] and EIF2AK2.
STAT1 binds IRF9.
C1QA group (C1QA, C1QB, C1QC, C1R, C1S) activates C2 and 102989916 [C4].
CFB activates C3.
C3 activates C3AR1.
C5 activates C5 group (C5, C6, C7, C8A, C8B, C8G, C9) and C5AR1.
C5AR1 indirectly activates SELP and VWF.
C6 group (C6, C7, C8A, C8B, C8G, C9) activates C5 group.
MBL2 activates MASP1/MASP2.
MASP1/MASP2 activates MASP1 and F2.
MASP1 activates CFD.
CFD activates C3.
F2 activates F13A1/102993205 [F13B].

Genes
PIK3CB (102977108): phosphatidylinositol 4,5-bisphosphate 3-kinase catalytic subunit beta isoform [K00922; EC 2.7.1.153]
PIK3CD (102978952): phosphatidylinositol 4,5-bisphosphate 3-kinase catalytic subunit delta isoform [K00922; EC 2.7.1.153]
PIK3CA (102986098): phosphatidylinositol 4,5-bisphosphate 3-kinase catalytic subunit alpha isoform [K00922; EC 2.7.1.153]
PLCG1 (102992700): 1-phosphatidylinositol 4,5-bisphosphate phosphodiesterase gamma-1 isoform X1 [K01116; EC 3.1.4.11]
ACE (102985025): angiotensin-converting enzyme [K01283; EC 3.4.15.1]
102985307: LOW QUALITY PROTEIN: uncharacterized protein LOC102985307 [K01283; EC 3.4.15.1]
F2 (102991552): prothrombin [K01313; EC 3.4.21.5]
C1R (102987961): complement C1r subcomponent isoform X1 [K01330; EC 3.4.21.41]
C1S (102987496): complement C1s subcomponent [K01331; EC 3.4.21.42]
C2 (102992128): complement C2 isoform X1 [K01332; EC 3.4.21.43]
CFD (102995550): complement factor D [K01334; EC 3.4.21.46]
CFB (102991673): complement factor B [K01335; EC 3.4.21.47]
CASP1 (102982110): caspase-1 [K01370; EC 3.4.22.36]
MMP1 (102996438): interstitial collagenase isoform X1 [K01388; EC 3.4.24.7]
102983506: stromelysin-1 [K01394; EC 3.4.24.17]
NFKB1 (102981135): nuclear factor NF-kappa-B p105 subunit isoform X1 [K02580]
NFKBIB (102995931): NF-kappa-B inhibitor beta [K02581]
PIK3R3 (102975555): phosphatidylinositol 3-kinase regulatory subunit gamma [K02649]
PIK3R1 (102991192): phosphatidylinositol 3-kinase regulatory subunit alpha isoform X2 [K02649]
PIK3R2 (102991779): phosphatidylinositol 3-kinase regulatory subunit beta [K02649]
PRKCA (102974888): protein kinase C alpha type [K02677; EC 2.7.11.13]
102976237: LOW QUALITY PROTEIN: 60S ribosomal protein L10a-like [K02865]
102997054: LOW QUALITY PROTEIN: 60S ribosomal protein L10a-like [K02865]
RPL10 (102978895): 60S ribosomal protein L10 [K02866]
102987114: 60S ribosomal protein L10-like [K02866]
102989418: 60S ribosomal protein L10-like [K02866]
RPL10L (102989802): 60S ribosomal protein L10-like isoform X1 [K02866]
RPL11 (102973779): 60S ribosomal protein L11 isoform X2 [K02868]
102984970: 60S ribosomal protein L11-like [K02868]
102978814: 60S ribosomal protein L12-like [K02870]
RPL12 (102983868): 60S ribosomal protein L12 [K02870]
102992961: 60S ribosomal protein L12-like [K02870]
129392178: 60S ribosomal protein L12-like [K02870]
RPL13A (102984406): 60S ribosomal protein L13a isoform X1 [K02872]
RPL13 (102994880): 60S ribosomal protein L13 [K02873]
RPL14 (102996673): 60S ribosomal protein L14 [K02875]
102993538: LOW QUALITY PROTEIN: 60S ribosomal protein L15-like [K02877]
RPL15 (102994067): 60S ribosomal protein L15 [K02877]
112061976: 60S ribosomal protein L15-like [K02877]
102978714: 60S ribosomal protein L17-like [K02880]
102979128: 60S ribosomal protein L17-like [K02880]
102981164: 60S ribosomal protein L17-like [K02880]
102983519: 60S ribosomal protein L17-like [K02880]
102986491: 60S ribosomal protein L17-like [K02880]
RPL17 (102994212): 60S ribosomal protein L17 [K02880]
112064717: 60S ribosomal protein L17-like [K02880]
112066740: 60S ribosomal protein L17-like [K02880]
RPL18A (102990311): 60S ribosomal protein L18a [K02882]
RPL18 (102993975): 60S ribosomal protein L18 [K02883]
102981559: 60S ribosomal protein L19-like [K02885]
RPL19 (102995010): 60S ribosomal protein L19 [K02885]
102975753: 60S ribosomal protein L21-like [K02889]
102976272: 60S ribosomal protein L21-like [K02889]
RPL21 (102978383): 60S ribosomal protein L21 [K02889]
102984046: 60S ribosomal protein L21-like [K02889]
102985773: 60S ribosomal protein L21 [K02889]
102986453: 60S ribosomal protein L21-like [K02889]
102989558: 60S ribosomal protein L21-like [K02889]
102990209: 60S ribosomal protein L21-like [K02889]
102991964: 60S ribosomal protein L21-like [K02889]
102996940: LOW QUALITY PROTEIN: 60S ribosomal protein L21-like [K02889]
112064325: 60S ribosomal protein L21-like [K02889]
112065012: LOW QUALITY PROTEIN: 60S ribosomal protein L21-like [K02889]
102983067: LOW QUALITY PROTEIN: 60S ribosomal protein L22-like 1 [K02891]
RPL22L1 (102983584): 60S ribosomal protein L22-like 1 [K02891]
RPL22 (102985770): 60S ribosomal protein L22 [K02891]
102993852: 60S ribosomal protein L22-like [K02891]
102979336: 60S ribosomal protein L23a-like [K02893]
RPL23A (102979932): 60S ribosomal protein L23a [K02893]
102986189: 60S ribosomal protein L23a-like [K02893]
102990849: 60S ribosomal protein L23a-like [K02893]
102992504: 60S ribosomal protein L23a-like [K02893]
RPL23 (102973291): 60S ribosomal protein L23 [K02894]
102991840: 60S ribosomal protein L23-like [K02894]
102995792: 60S ribosomal protein L23-like [K02894]
RPL24 (102987568): 60S ribosomal protein L24 isoform X2 [K02896]
RSL24D1 (102996373): probable ribosome biogenesis protein RLP24 isoform X1 [K02896]
112062057: probable ribosome biogenesis protein RLP24 [K02896]
RPL26 (102973261): 60S ribosomal protein L26 [K02898]
102982792: 60S ribosomal protein L26-like [K02898]
102991420: 60S ribosomal protein L26-like [K02898]
RPL26L1 (102994713): 60S ribosomal protein L26-like 1 [K02898]
102975702: 60S ribosomal protein L27a-like [K02900]
102977167: 60S ribosomal protein L27a-like [K02900]
RPL27A (102977982): 60S ribosomal protein L27a [K02900]
RPL27 (102988854): 60S ribosomal protein L27 [K02901]
RPL28 (102981705): 60S ribosomal protein L28 [K02903]
RPL29 (102981458): 60S ribosomal protein L29 [K02905]
102975416: 60S ribosomal protein L30-like [K02908]
102981543: 60S ribosomal protein L30-like [K02908]
102989521: 60S ribosomal protein L30-like [K02908]
RPL30 (102990670): 60S ribosomal protein L30 [K02908]
102992978: 60S ribosomal protein L30-like [K02908]
102994664: 60S ribosomal protein L30-like [K02908]
102986383: 60S ribosomal protein L31-like [K02910]
102986789: 60S ribosomal protein L31-like [K02910]
RPL31 (102987923): 60S ribosomal protein L31 [K02910]
102990935: 60S ribosomal protein L31-like [K02910]
102994041: 60S ribosomal protein L31-like [K02910]
102995704: 60S ribosomal protein L31-like [K02910]
112067076: 60S ribosomal protein L31-like [K02910]
112067179: 60S ribosomal protein L31-like [K02910]
102990168: 60S ribosomal protein L32 [K02912]
114484210: 60S ribosomal protein L32-like [K02912]
RPL34 (102980787): 60S ribosomal protein L34 [K02915]
102975622: 60S ribosomal protein L35a-like [K02917]
RPL35A (102975899): 60S ribosomal protein L35a [K02917]
102982588: LOW QUALITY PROTEIN: 60S ribosomal protein L35a-like [K02917]
102983859: 60S ribosomal protein L35a-like [K02917]
102993146: 60S ribosomal protein L35a-like [K02917]
112067237: 60S ribosomal protein L35a-like [K02917]
102978992: 60S ribosomal protein L35-like [K02918]
102988153: 60S ribosomal protein L35-like [K02918]
RPL35 (102995290): 60S ribosomal protein L35 [K02918]
102976642: 60S ribosomal protein L36-like [K02920]
RPL36 (102981302): 60S ribosomal protein L36 [K02920]
102983464: 60S ribosomal protein L36-like [K02920]
102989576: 60S ribosomal protein L36-like [K02920]
102974647: 60S ribosomal protein L37a-like [K02921]
RPL37A (102990688): 60S ribosomal protein L37a [K02921]
112066581: LOW QUALITY PROTEIN: 60S ribosomal protein L37a-like [K02921]
102993514: 60S ribosomal protein L37 [K02922]
112062359: 60S ribosomal protein L37 [K02922]
112065465: 60S ribosomal protein L37-like [K02922]
114486793: uncharacterized protein LOC114486793 [K02922]
129392357: 60S ribosomal protein L37 [K02922]
102981023: 60S ribosomal protein L38-like [K02923]
RPL38 (102983771): 60S ribosomal protein L38 [K02923]
102986410: 60S ribosomal protein L38-like [K02923]
102976638: uncharacterized protein LOC102976638 [K02924]
102979402: 60S ribosomal protein L39 [K02924]
102989027: 60S ribosomal protein L39 [K02924]
102989724: 60S ribosomal protein L39-like [K02924]
102995034: 60S ribosomal protein L39-like [K02924]
112063474: 60S ribosomal protein L39-like [K02924]
112064293: 60S ribosomal protein L39-like [K02924]
112066141: 60S ribosomal protein L39-like [K02924]
RPL3 (102983159): 60S ribosomal protein L3 [K02925]
102986274: LOW QUALITY PROTEIN: 60S ribosomal protein L3-like [K02925]
RPL3L (102989222): 60S ribosomal protein L3-like isoform X1 [K02925]
UBA52 (102996217): ubiquitin-60S ribosomal protein L40 [K02927]
RPL36AL (102976960): 60S ribosomal protein L36a-like [K02929]
102980733: 60S ribosomal protein L36a-like [K02929]
102985191: 60S ribosomal protein L36a-like [K02929]
RPL36A (102990758): 60S ribosomal protein L36a [K02929]
102994350: 60S ribosomal protein L36a-like [K02929]
102976026: 60S ribosomal protein L4-like [K02930]
102979197: 60S ribosomal protein L4-like [K02930]
RPL4 (102990723): 60S ribosomal protein L4 [K02930]
102996496: LOW QUALITY PROTEIN: 60S ribosomal protein L4-like [K02930]
102986663: 60S ribosomal protein L5-like [K02932]
RPL5 (102986942): 60S ribosomal protein L5 [K02932]
102990787: 60S ribosomal protein L5-like [K02932]
112065773: 60S ribosomal protein L5-like [K02932]
102978808: LOW QUALITY PROTEIN: 60S ribosomal protein L6-like [K02934]
RPL6 (102979632): 60S ribosomal protein L6 [K02934]
102995732: LOW QUALITY PROTEIN: 60S ribosomal protein L6-like [K02934]
102976024: LOW QUALITY PROTEIN: 60S ribosomal protein L7a-like [K02936]
RPL7A (102988629): 60S ribosomal protein L7a [K02936]
102993384: 60S ribosomal protein L7-like [K02937]
102994906: 60S ribosomal protein L7-like [K02937]
RPL7 (102996874): 60S ribosomal protein L7 isoform X1 [K02937]
RPL8 (102990062): 60S ribosomal protein L8 [K02938]
102974013: 60S ribosomal protein L9-like [K02940]
RPL9 (102978217): 60S ribosomal protein L9 [K02940]
102993887: 60S ribosomal protein L9-like [K02940]
112062421: 60S ribosomal protein L9-like [K02940]
112065328: 60S ribosomal protein L9-like [K02940]
RPLP0 (102975553): 60S acidic ribosomal protein P0 [K02941]
102982354: 60S acidic ribosomal protein P0-like [K02941]
102978767: 60S acidic ribosomal protein P1-like [K02942]
102983359: 60S acidic ribosomal protein P1-like [K02942]
102983683: 60S acidic ribosomal protein P1-like [K02942]
RPLP1 (102988290): 60S acidic ribosomal protein P1 [K02942]
102973510: 60S acidic ribosomal protein P2-like [K02943]
RPLP2 (102974301): 60S acidic ribosomal protein P2 [K02943]
RPS10 (102976180): 40S ribosomal protein S10 isoform X2 [K02947]
114485142: plectin-like [K02947]
RPS11 (102984689): 40S ribosomal protein S11 [K02949]
102976099: 40S ribosomal protein S12 isoform X1 [K02951]
112063992: LOW QUALITY PROTEIN: 40S ribosomal protein S12-like [K02951]
102974940: LOW QUALITY PROTEIN: 40S ribosomal protein S13-like [K02953]
RPS13 (102991169): 40S ribosomal protein S13 [K02953]
RPS14 (102993500): 40S ribosomal protein S14 [K02955]
RPS15A (102994516): 40S ribosomal protein S15a [K02957]
112063629: 40S ribosomal protein S15a-like [K02957]
112065740: 40S ribosomal protein S15a-like [K02957]
129392028: 40S ribosomal protein S15a-like [K02957]
RPS15 (102990545): 40S ribosomal protein S15 [K02958]
RPS16 (102991028): 40S ribosomal protein S16 isoform X1 [K02960]
RPS17 (102992203): 40S ribosomal protein S17 [K02962]
RPS18 (102983912): 40S ribosomal protein S18 [K02964]
RPS19 (102984062): 40S ribosomal protein S19 [K02966]
102986233: 40S ribosomal protein S19-like [K02966]
102986346: 40S ribosomal protein S19-like [K02966]
102976140: 40S ribosomal protein S20-like [K02969]
102979048: 40S ribosomal protein S20-like [K02969]
RPS20 (102985108): 40S ribosomal protein S20 [K02969]
102985178: 40S ribosomal protein S20-like [K02969]
102989268: 40S ribosomal protein S20-like [K02969]
RPS21 (102974447): 40S ribosomal protein S21 [K02971]
102986123: 40S ribosomal protein S21-like [K02971]
112062008: 40S ribosomal protein S21-like [K02971]
102987831: 40S ribosomal protein S23-like [K02973]
RPS23 (102994359): 40S ribosomal protein S23 [K02973]
RPS24 (102979646): 40S ribosomal protein S24 isoform X3 [K02974]
RPS25 (102986617): 40S ribosomal protein S25 [K02975]
102986949: LOW QUALITY PROTEIN: 40S ribosomal protein S25-like [K02975]
129391870: 40S ribosomal protein S25-like [K02975]
RPS26 (102975253): 40S ribosomal protein S26 [K02976]
102980247: 40S ribosomal protein S26-like [K02976]
102987533: 40S ribosomal protein S26-like [K02976]
102992562: 40S ribosomal protein S26-like [K02976]
102995087: 40S ribosomal protein S26-like [K02976]
112063604: 40S ribosomal protein S26 [K02976]
112064700: 40S ribosomal protein S26-like [K02976]
RPS27A (102976798): ubiquitin-40S ribosomal protein S27a [K02977]
102981131: ubiquitin-40S ribosomal protein S27a-like [K02977]
102995139: ubiquitin-40S ribosomal protein S27a-like [K02977]
102974014: 40S ribosomal protein S27-like [K02978]
102974513: 40S ribosomal protein S27-like [K02978]
102976554: 40S ribosomal protein S27-like [K02978]
102977927: 40S ribosomal protein S27-like [K02978]
102982784: 40S ribosomal protein S27-like [K02978]
RPS27 (102987407): 40S ribosomal protein S27 isoform X1 [K02978]
RPS27L (102988522): 40S ribosomal protein S27-like [K02978]
102988647: 40S ribosomal protein S27-like [K02978]
102992673: 40S ribosomal protein S27-like [K02978]
102994115: 40S ribosomal protein S27-like [K02978]
102996439: 40S ribosomal protein S27-like [K02978]
112066571: 40S ribosomal protein S27-like [K02978]
112067207: 40S ribosomal protein S27-like [K02978]
114484417: 40S ribosomal protein S27-like [K02978]
129392131: 40S ribosomal protein S27-like [K02978]
RPS29 (102978643): 40S ribosomal protein S29 [K02980]
112063847: 40S ribosomal protein S29-like [K02980]
112066890: 40S ribosomal protein S29-like [K02980]
112067610: 40S ribosomal protein S29-like [K02980]
102975025: 40S ribosomal protein S2-like [K02981]
RPS2 (102987724): 40S ribosomal protein S2 [K02981]
112066193: LOW QUALITY PROTEIN: 40S ribosomal protein S2-like [K02981]
112066360: 40S ribosomal protein S2-like [K02981]
102975584: FAU ubiquitin-like and ribosomal protein S30 [K02983]
114484502: FAU ubiquitin-like and ribosomal protein S30 [K02983]
102973459: LOW QUALITY PROTEIN: 40S ribosomal protein S3a-like [K02984]
102990051: 40S ribosomal protein S3a-like [K02984]
RPS3A (102990139): 40S ribosomal protein S3a [K02984]
102993923: LOW QUALITY PROTEIN: 40S ribosomal protein S3a-like [K02984]
RPS3 (102981814): 40S ribosomal protein S3 [K02985]
102987870: LOW QUALITY PROTEIN: 40S ribosomal protein S3-like [K02985]
102993764: LOW QUALITY PROTEIN: 40S ribosomal protein S3-like [K02985]
102975115: LOW QUALITY PROTEIN: 40S ribosomal protein S4, X isoform-like [K02987]
RPS4X (102976134): 40S ribosomal protein S4, X isoform [K02987]
102981498: LOW QUALITY PROTEIN: 40S ribosomal protein S4, X isoform-like [K02987]
102982717: 40S ribosomal protein S4-like [K02987]
102986540: 40S ribosomal protein S4, X isoform-like [K02987]
102993877: 40S ribosomal protein S4, X isoform-like [K02987]
RPS5 (102990613): 40S ribosomal protein S5 [K02989]
102973970: small subunit ribosomal protein S6e [K02991]
RPS6 (102985532): 40S ribosomal protein S6 [K02991]
RPS7 (102987432): 40S ribosomal protein S7 [K02993]
RPS8 (102990002): 40S ribosomal protein S8 [K02995]
RPS9 (102980936): 40S ribosomal protein S9 [K02997]
102980607: 40S ribosomal protein SA-like [K02998]
102983813: 40S ribosomal protein SA-like [K02998]
RPSA (102984611): 40S ribosomal protein SA [K02998]
102986575: 40S ribosomal protein SA-like [K02998]
102995209: LOW QUALITY PROTEIN: 40S ribosomal protein SA-like [K02998]
102995795: LOW QUALITY PROTEIN: 40S ribosomal protein SA-like [K02998]
102996330: LOW QUALITY PROTEIN: 40S ribosomal protein SA-like [K02998]
TNF (102983069): tumor necrosis factor [K03156]
TNFRSF1A (102980613): tumor necrosis factor receptor superfamily member 1A isoform X1 [K03158]
TRAF3 (102974816): TNF receptor-associated factor 3 [K03174]
TRAF6 (102993207): TNF receptor-associated factor 6 isoform X2 [K03175; EC 2.3.2.27]
VWF (102980033): von Willebrand factor [K03900]
FGA (102981133): fibrinogen alpha chain [K03903]
FGB (102980493): fibrinogen beta chain [K03904]
FGG (102981412): fibrinogen gamma chain [K03905]
102993205: coagulation factor XIII B polypeptide [K03906]
F13A1 (102974181): coagulation factor XIII A chain [K03917; EC 2.3.2.13]
C1QA (102973376): complement C1q subcomponent subunit A [K03986]
C1QB (102978873): complement C1q subcomponent subunit B [K03987]
C1QC (102973652): complement C1q subcomponent subunit C [K03988]
102989916: complement C4 [K03989]
C3 (102979432): complement C3 [K03990]
MBL2 (102976904): mannose-binding protein C [K03991]
MASP1 (102991396): mannan-binding lectin serine protease 1 isoform X1 [K03992; EC 3.4.21.-]
MASP2 (102973281): LOW QUALITY PROTEIN: mannan-binding lectin serine protease 2 [K03993; EC 3.4.21.104]
C5 (102979563): complement C5 [K03994]
C6 (102992965): complement component 6 [K03995]
C7 (102994066): complement component 7 [K03996]
C8A (102976389): complement component 8 subunit alpha [K03997]
C8B (102976102): complement component 8 subunit beta [K03998]
C8G (114485457): complement component 8 subunit gamma [K03999]
C9 (102988504): complement component 9 [K04000]
C3AR1 (102982817): C3a anaphylatoxin chemotactic receptor [K04009]
C5AR1 (102976859): C5a anaphylatoxin chemotactic receptor 1 [K04010]
AGTR1 (102980831): type-1 angiotensin II receptor [K04166]
MAS1 (102982587): LOW QUALITY PROTEIN: proto-oncogene Mas [K04303]
EGFR (102975467): epidermal growth factor receptor isoform X1 [K04361; EC 2.7.10.1]
MAPK1 (102984305): mitogen-activated protein kinase 1 [K04371; EC 2.7.11.24]
MAPK3 (102989074): mitogen-activated protein kinase 3 [K04371; EC 2.7.11.24]
FOS (102982453): protein c-Fos [K04379]
TAB2 (102996495): TGF-beta-activated kinase 1 and MAP3K7-binding protein 2 isoform X1 [K04404]
MAP3K7 (102995727): mitogen-activated protein kinase kinase kinase 7 isoform X1 [K04427; EC 2.7.11.25]
MAPK9 (102977417): mitogen-activated protein kinase 9 isoform X1 [K04440; EC 2.7.11.24]
MAPK10 (102984741): mitogen-activated protein kinase 10 [K04440; EC 2.7.11.24]
MAPK8 (102996353): mitogen-activated protein kinase 8 isoform X3 [K04440; EC 2.7.11.24]
MAPK12 (102977531): mitogen-activated protein kinase 12 isoform X3 [K04441; EC 2.7.11.24]
MAPK11 (102977994): mitogen-activated protein kinase 11 isoform X1 [K04441; EC 2.7.11.24]
MAPK14 (102989111): mitogen-activated protein kinase 14 isoform X1 [K04441; EC 2.7.11.24]
MAPK13 (102990302): mitogen-activated protein kinase 13 isoform X3 [K04441; EC 2.7.11.24]
JUN (102975458): transcription factor Jun [K04448]
CHUK (102977668): inhibitor of nuclear factor kappa-B kinase subunit alpha isoform X2 [K04467; EC 2.7.11.10]
IL1B (102994188): interleukin-1 beta [K04519]
STAT3 (102976764): signal transducer and activator of transcription 3 isoform X1 [K04692]
IRF9 (102992486): interferon regulatory factor 9 isoform X1 [K04693]
MYD88 (102974002): myeloid differentiation primary response protein MyD88 isoform X1 [K04729]
IRAK1 (112062410): interleukin-1 receptor-associated kinase 1 [K04730; EC 2.7.11.1]
IRAK4 (102982312): interleukin-1 receptor-associated kinase 4 isoform X1 [K04733; EC 2.7.11.1]
NFKBIA (102973672): NF-kappa-B inhibitor alpha [K04734]
RELA (102974198): transcription factor p65 isoform X1 [K04735]
IL6R (102994451): interleukin-6 receptor subunit alpha [K05055]
IL6ST (102982237): interleukin-6 receptor subunit beta isoform X2 [K05060]
IFNAR1 (102991034): interferon alpha/beta receptor 1 [K05130]
IFNAR2 (102989482): interferon alpha/beta receptor 2 isoform X1 [K05131]
102990625: toll-like receptor 3 [K05401]
TLR7 (102990770): toll-like receptor 7 isoform X1 [K05404]
IL6 (102980126): interleukin-6 [K05405]
IL12A (102982335): interleukin-12 subunit alpha [K05406]
TBK1 (102994775): serine/threonine-protein kinase TBK1 isoform X1 [K05410; EC 2.7.11.10]
IRF3 (102986279): interferon regulatory factor 3 isoform X1 [K05411]
102980314: interferon alpha [K05414]
112065747: interferon alpha [K05414]
IFNB1 (102990155): interferon beta [K05415]
CSF3 (102988264): granulocyte colony-stimulating factor [K05423]
IL12B (102980587): interleukin-12 subunit beta [K05425]
CSF2 (102973226): granulocyte-macrophage colony-stimulating factor [K05427]
IL2 (102990654): interleukin-2 [K05429]
SYK (102993186): tyrosine-protein kinase SYK [K05855; EC 2.7.10.2]
PLCG2 (102983230): 1-phosphatidylinositol 4,5-bisphosphate phosphodiesterase gamma-2 [K05859; EC 3.1.4.11]
ADAM17 (102978565): disintegrin and metalloproteinase domain-containing protein 17 isoform X1 [K06059; EC 3.4.24.86]
112062432: low affinity immunoglobulin gamma Fc region receptor II-like [K06472]
SELP (102975503): P-selectin isoform X1 [K06496]
NRP1 (102988134): neuropilin 1 [K06724]
IKBKB (102976706): inhibitor of nuclear factor kappa-B kinase subunit beta [K07209; EC 2.7.11.10]
IKBKG (102980964): NF-kappa-B essential modulator [K07210]
114485485: NF-kappa-B essential modulator-like isoform X1 [K07210]
IKBKE (102994478): inhibitor of nuclear factor kappa-B kinase subunit epsilon isoform X1 [K07211; EC 2.7.11.10]
HBEGF (102994045): proheparin-binding EGF-like growth factor [K08523]
TMPRSS2 (102982385): transmembrane protease serine 2 [K09633; EC 3.4.21.122]
ACE2 (102996907): angiotensin-converting enzyme 2 isoform X1 [K09708; EC 3.4.17.23]
CXCL8 (102979960): interleukin-8 [K10030]
TLR2 (102976342): toll-like receptor 2 [K10159]
TLR4 (102983076): toll-like receptor 4 isoform X1 [K10160]
TLR8 (102991441): toll-like receptor 8 [K10170]
JAK1 (102988182): tyrosine-protein kinase JAK1 [K11217; EC 2.7.10.2]
TYK2 (102985137): non-receptor tyrosine-protein kinase TYK2 isoform X1 [K11219; EC 2.7.10.2]
STAT1 (102977655): signal transducer and activator of transcription 1-alpha/beta isoform X1 [K11220]
STAT2 (102981574): signal transducer and activator of transcription 2 [K11221]
ISG15 (102986939): ubiquitin-like protein ISG15 [K12159]
RIGI (102977378): LOW QUALITY PROTEIN: antiviral innate immune response receptor RIG-I [K12646; EC 5.6.2.6]
IFIH1 (102994692): interferon-induced helicase C domain-containing protein 1 [K12647; EC 5.6.2.6]
AP5S1 (102978512): AP-5 complex subunit sigma-1 isoform X2 [K12648]
STING1 (114483846): stimulator of interferon genes protein isoform X1 [K12654]
CXCL10 (102993287): C-X-C motif chemokine 10 [K12671]
NLRP3 (102976103): NACHT, LRR and PYD domains-containing protein 3 [K12800]
ADAR (102979811): double-stranded RNA-specific adenosine deaminase isoform X1 [K12968; EC 3.5.4.37]
OAS2 (102995339): 2'-5'-oligoadenylate synthase 2 isoform X1 [K14216; EC 2.7.7.84]
OAS1 (102995791): 2'-5'-oligoadenylate synthase 1 isoform X1 [K14216; EC 2.7.7.84]
102996067: 2'-5'-oligoadenylate synthase 1-like [K14216; EC 2.7.7.84]
102990067: C-C motif chemokine 2 [K14624]
102982101: interferon-induced GTP-binding protein Mx [K14754]
EIF2AK2 (102977777): interferon-induced, double-stranded RNA-activated protein kinase [K16195; EC 2.7.11.1]
CGAS (102985456): cyclic GMP-AMP synthase [K17834; EC 2.7.7.86]
PRKCB (102974383): protein kinase C beta type [K19662; EC 2.7.11.13]
PRKCG (102983841): protein kinase C gamma type [K19663; EC 2.7.11.13]
CYBB (102993493): cytochrome b-245 heavy chain [K21421; EC 1.-.-.-]
